Regulon: Solyc02g036430.1 targets
Species: Solanum lycopersicum
Database: PlantRegMap
Method: promoter motif matches that lie in conserved elements or pass the FunTFBS conservation filter

Targets with a functional binding site (FunTFBS) (29):
Solyc01g106510.2, Solyc02g089140.2, ODD, Solyc05g005450.1, Solyc06g075530.1, Solyc02g084920.2, Solyc03g114700.1, Solyc11g071650.1, Solyc06g062590.2, Solyc07g048120.2, Solyc08g075540.2, Solyc08g069170.1, Solyc10g081930.1, Solyc09g014300.2, Solyc02g076700.1, Solyc06g084340.1, Solyc05g052410.1, Solyc01g090430.2, Solyc09g091130.2, Solyc11g067080.1, Solyc02g085260.1, Solyc10g076330.1, Solyc08g016510.2, Solyc04g017740.1, Solyc06g073030.1,
Solyc01g111710.2, Solyc05g015820.2, Solyc04g063280.2, Solyc00g013770.1

Targets with a motif in a conserved element (139):
Solyc12g027880.1, Solyc06g060300.1, Solyc03g005890.1, ABCB21, Solyc02g092890.1, Solyc10g085130.1, Solyc12g005470.1, Solyc03g097020.2, Solyc01g088390.2, Solyc10g085340.1, Solyc11g039650.1, Solyc01g086670.2, Solyc10g081950.1, Solyc01g079770.2, Solyc11g069840.1, Solyc08g061340.1, Solyc11g063500.1, Solyc07g065320.2, Solyc08g066160.2, Solyc11g068830.1, Solyc05g013820.2, Solyc04g074080.2, Solyc02g093620.1, Solyc12g044750.1, Solyc01g073730.2,
Solyc08g065460.1, Solyc01g110660.2, Solyc03g006500.2, Solyc04g080780.2, Solyc08g044250.1, Solyc07g042740.2, Solyc01g087130.2, Solyc02g014190.2, Solyc01g110720.2, Solyc12g013880.1, Solyc11g044520.1, Solyc11g010200.1, Solyc01g094150.2, Solyc02g086620.2, Solyc04g082960.1, Solyc07g006250.2, Solyc08g078660.2, Solyc02g078900.2, Solyc10g005980.1, Solyc10g081060.1, Solyc01g109230.2, Solyc04g011610.1, Solyc02g089980.2, Solyc12g019000.1, Solyc09g007670.2,
Solyc12g036590.1, Solyc08g078140.2, Solyc04g009270.2, Solyc03g120310.2, Solyc09g098230.2, Solyc01g068490.2, Solyc10g047300.1, Solyc02g067940.1, Solyc03g058950.2, Solyc10g084380.1, Solyc01g089900.2, Solyc01g099760.2, Solyc05g024180.2, Solyc08g036530.1, Solyc08g079530.2, Solyc01g086660.2, Solyc02g093420.2, Solyc08g044410.1, Solyc04g076250.2, Solyc11g012670.1, Solyc06g062340.2, Solyc03g083060.2, Solyc11g039370.1, Solyc10g055620.1, BHLH95,
Solyc10g044780.1, Solyc08g076110.2, Solyc02g079170.2, Solyc04g008840.2, Solyc06g053750.2, Solyc02g077610.2, Solyc08g062500.2, PAD1, Solyc03g059420.2, Solyc07g006060.2, Solyc07g039440.1, rbcS1, tft8, Solyc01g087060.2, Solyc08g065690.1, Solyc06g036000.2, Solyc03g060520.1, Solyc09g011160.2, Solyc03g025830.2, Solyc00g011150.1, Solyc01g109130.2, Solyc03g033730.1, Solyc01g110680.2, Solyc02g089420.1, Solyc06g010240.1,
Solyc06g072690.1, Solyc10g079170.1, CZFP1, Solyc01g060260.2, Solyc11g027670.1, Solyc02g036370.2, Solyc04g016230.2, Solyc03g114360.2, Solyc04g007510.2, Solyc11g008010.1, Solyc03g007430.2, Solyc05g014400.2, Solyc06g076310.1, Solyc02g014170.2, Solyc03g120800.2, Solyc04g080520.1, Solyc09g056300.1, Solyc03g118420.2, Solyc06g062620.2, Solyc07g053150.2, Solyc06g005280.1, Solyc10g080230.1, Solyc01g110770.2, Solyc05g015320.2, Solyc04g080860.1,
Solyc03g095680.1, Solyc09g075970.2, Solyc08g076120.2, Solyc11g056320.1, Solyc01g067230.2, Solyc07g042730.2, Solyc03g111640.2, Solyc11g069700.1, Solyc07g005150.1, Solyc01g110670.2, Solyc06g082660.2, Solyc01g090870.1, Solyc02g085560.2, Solyc10g054280.1
